Phospholipid metabolism in Candidatus Nucleicultrix amoebiphila FS5

Class: Lipid metabolism. Proteins placed by automatic annotation (unreviewed entries).

Member: acyl phosphate:glycerol-3-phosphate acyltransferase (EC 2.3.1.275). Genes: plsY (GQ61_08430, A0A1W6N5Y6)
  an acyl phosphate + sn-glycerol 3-phosphate = a 1-acyl-sn-glycero-3-phosphate + phosphate [RHEA:34075]
Member: phosphate acyltransferase (EC 2.3.1.274). Genes: plsX (GQ61_03770, A0A1W6N478)
  a fatty acyl-[ACP] + phosphate = an acyl phosphate + holo-[ACP] [RHEA:42292]
